FAD biosynthesis in Halobacterium bonnevillei

Class: Cofactor biosynthesis. Proteins placed by automatic annotation (unreviewed entries).

Sub-pathway: FAD from FMN
Step 1 of 1: FAD synthase (EC 2.7.7.2). Genes: ribL (GRX66_10150, A0A6B0SKA5)
  FMN + ATP + H(+) = FAD + diphosphate [RHEA:17237]
